Protein processing in endoplasmic reticulum - Coccidioides posadasii
KEGG pathway cpw04141
Organism: Coccidioides posadasii (Eukaryotes > Fungi > Ascomycetes > Eurotiomycetes)
Derived from the reference map by orthology, which does not show that the pathway is active here.
Class: Genetic Information Processing > Folding, sorting and degradation

Interactions and regulation (reference wiring, genes placed by orthology):
* Key: -> activation, -| inhibition, => induced expression, =| repressed expression, --- binding, -+- dissociation, ..> indirect effect, -/- lost interaction, ... state change.
* CPC735_002150 [SEC13]/CPC735_067930 [SEC31] --- CPC735_070370 [SEC23]/CPC735_046010 [SEC24]/CPC735_047710 [SEC24]; CPC735_069720 [SAR1]
* CPC735_038320 [ERO1LB] -> CPC735_035440 [PDIA1] group (CPC735_035440 [PDIA1], CPC735_070260 [PDIA6], CPC735_016540 [PDIA6], CPC735_019850 [EPS1])
* CPC735_009190 [BCAP31] --- CPC735_027390 [SEC61A]/CPC735_069670 [SEC61B]/CPC735_058230 [SEC61G]
* CPC735_002820 [UBXN1_4]/CPC735_030410 [NSFL1C] --- CPC735_017810 [VCP]
* CPC735_070750 [NPLOC4] --- CPC735_017810 [VCP]; CPC735_027850 [UFD1]
* CPC735_018370 [EIF2AK3] -> CPC735_060260 [EIF2S1] (phosphorylation)

Genes:
* CPC735_027390: Protein transport protein SEC61 alpha subunit, putative [K10956]
* CPC735_069670: Sec61beta family protein [K09481]
* CPC735_058230: protein transport protein SEC61 gamma subunit, putative [K07342]
* CPC735_064670: protein translocation protein, Sec62 family protein [K12275]
* CPC735_009060: DnaJ domain containing protein [K09540]
* CPC735_053430: Ribophorin I family protein [K12666]
* CPC735_022370: hypothetical protein [K12667]
* CPC735_071840: DAD family protein [K12668]
* CPC735_000560: OST3 / OST6 family protein [K12669]
* CPC735_031620: Dolichyl-diphosphooligosaccharide-protein glycosyltransferase 48kD subunit containing protein [K12670]
* CPC735_038750: oligosaccharyl transferase, putative [K07151; EC 2.4.99.18]
* CPC735_012890: glucosidase I, putative [K01228; EC 3.2.1.106]
* CPC735_009390: DnaK family protein [K09486]
* CPC735_051630: Chaperone protein BipA, putative [K09490; EC 5.6.1.10]
* CPC735_044900: DnaJ domain containing protein [K09523]
* CPC735_054490: DnaJ domain containing protein [K14002]
* CPC735_030320: glucosidase II alpha subunit, putative [K05546; EC 3.2.1.207]
* CPC735_073500: hypothetical protein [K08288]
* CPC735_056430: Calreticulin family protein [K08054]
* CPC735_008870: mannosyl-oligosaccharide alpha-1,2-mannosidase precursor, putative [K01230; EC 3.2.1.113]
* CPC735_047310: Glycosyl hydrolase family 47 protein [K01230; EC 3.2.1.113]
* CPC735_017170: endoplasmic reticulum mannosyl-oligosaccharide 1,2-alpha-mannosidase, putative [K01230; EC 3.2.1.113]
* CPC735_018310: class I alpha-mannosidase, putative [K01230; EC 3.2.1.113]
* CPC735_001190: endoplasmic reticulum mannosyl-oligosaccharide 1,2-alpha-mannosidase, putative [K01230, K23741; EC 3.2.1.113, 3.2.1.209]
* CPC735_065530: Legume-like lectin family protein [K10082]
* CPC735_018130: Legume-like lectin family protein [K10080]
* CPC735_069720: GTP-binding protein sarA, putative [K07953; EC 3.6.5.-]
* CPC735_002150: transport protein SEC13, putative [K14004]
* CPC735_067930: WD domain, G-beta repeat containing protein [K14005]
* CPC735_070370: protein transport protein SEC23, putative [K14006]
* CPC735_046010: Sec23/Sec24 family protein [K14007]
* CPC735_047710: Sec23/Sec24 family protein [K14007]
* CPC735_046480: UDP-glucose:Glycoprotein Glucosyltransferase containing protein [K11718; EC 2.4.1.-]
* CPC735_035440: protein disulfide-isomerase precursor, putative [K09580; EC 5.3.4.1]
* CPC735_070260: Thioredoxin domain containing protein [K09584; EC 5.3.4.1]
* CPC735_016540: Protein disulfide isomerase [K09584; EC 5.3.4.1]
* CPC735_019850: Thioredoxin domain containing protein [K13996; EC 5.3.4.1]
* CPC735_038320: Endoplasmic Reticulum Oxidoreductin 1 family protein [K10976; EC 1.8.4.-]
* CPC735_038610: hypothetical protein [K10088]
* CPC735_009190: B-cell receptor-associated protein 31-like containing protein [K14009]
* CPC735_002820: UBA/TS-N domain containing protein [K24348]
* CPC735_030410: SEP domain containing protein [K14012]
* CPC735_017810: Cell division control protein 48, putative [K13525]
* CPC735_070750: NPL4 family protein [K14015]
* CPC735_027850: Ubiquitin fusion degradation protein UFD1 containing protein [K14016]
* CPC735_039260: heat shock protein SSB1, putative [K03283]
* CPC735_041110: heat shock 70 kDa protein, putative [K03283]
* CPC735_069840: Mitochondrial protein import protein MAS5, putative [K09503]
* CPC735_018620: DnaJ domain containing protein [K09503]
* CPC735_003310: DnaJ domain containing protein [K09518]
* CPC735_071010: heat shock protein, putative [K04079]
* CPC735_036430: HEAT repeat containing protein [K09562]
* CPC735_044950: OTU-like cysteine protease family protein [K13719; EC 3.1.2.-]
* CPC735_032270: WD domain, G-beta repeat containing protein [K14018]
* CPC735_027470: UV excision repair protein rhp23, putative [K10839]
* CPC735_013220: Ubiquitin family protein [K04523]
* CPC735_020920: transglutaminase-like superfamily protein [K01456; EC 3.5.1.52]
* CPC735_003320: U-box domain containing protein [K10597; EC 2.3.2.27]
* CPC735_018370: kinase domain containing protein [K08860; EC 2.7.11.1]
* CPC735_060260: Eukaryotic translation initiation factor 2 alpha subunit, putative [K03237]
* CPC735_011230: kinase domain containing protein [K08852; EC 2.7.11.1, 3.1.26.-]
* CPC735_054800: C3HC4 type (RING finger) zinc finger containing protein [K10661; EC 2.3.2.27]
* CPC735_018540: ubiquitin-conjugating enzyme, putative [K10578; EC 2.3.2.23]
* CPC735_061940: Ubiquitin-conjugating enzyme E2, putative [K04554; EC 2.3.2.23]
* CPC735_035930: Ubiquitin-conjugating enzyme E2, putative [K10575; EC 2.3.2.23]
* CPC735_031010: Ubiquitin-conjugating enzyme E2, putative [K04555; EC 2.3.2.23]
* CPC735_020250: CUE domain containing protein [K14022]
* CPC735_038420: C3HC4 type (RING finger) zinc finger containing protein [K10601; EC 2.3.2.27]
* CPC735_009270: hypothetical protein [K14026]
* CPC735_019940: U-box domain containing protein [K09561; EC 2.3.2.27]
* CPC735_057280: Ubiquitin-conjugating enzyme E2-16 kDa, putative [K06689; EC 2.3.2.23]
* CPC735_027760: RING-box protein 1a, putative [K03868; EC 2.3.2.32]
* CPC735_025200: Cullin family protein [K03347]
* CPC735_027450: sulphur metabolism negative regulator, putative [K03094]
